alpha-Linolenic acid metabolism - Panthera tigris altaica (Amur tiger)
KEGG pathway ptg00592
Organism: Panthera tigris altaica (Amur tiger) (Eukaryotes > Animals > Mammals > Carnivora)
Derived from the reference map by orthology, which does not show that the pathway is active here.
Class: Metabolism > Lipid metabolism

[Reactions]
* OPC8-CoA => trans-2-Enoyl-OPC8-CoA. OPC8-CoA + FAD <=> trans-2-Enoyl-OPC8-CoA + FADH2 (R07888, EC 1.3.3.6). Catalysed by acyl-CoA oxidase: ACOX3 (102949456), ACOX1 (102964654).
* 3-Oxo-OPC8-CoA => OPC6-CoA. OPC6-CoA + Acetyl-CoA <=> CoA + 3-Oxo-OPC8-CoA (R07891, EC 2.3.1.16). Catalysed by acetyl-CoA acyltransferase 1: ACAA1 (102967023).
* OPC6-CoA => trans-2-Enoyl-OPC6-CoA. OPC6-CoA + FAD <=> trans-2-Enoyl-OPC6-CoA + FADH2 (R07892, EC 1.3.3.6). Catalysed by acyl-CoA oxidase: ACOX3, ACOX1.
* 3-Oxo-OPC6-CoA => OPC4-CoA. OPC4-CoA + Acetyl-CoA <=> CoA + 3-Oxo-OPC6-CoA (R07895, EC 2.3.1.16). Catalysed by acetyl-CoA acyltransferase 1: ACAA1.
* OPC4-CoA => trans-2-Enoyl-OPC4-CoA. OPC4-CoA + FAD <=> trans-2-Enoyl-OPC4-CoA + FADH2 (R07896, EC 1.3.3.6). Catalysed by acyl-CoA oxidase: ACOX3, ACOX1.
* 3-Oxo-OPC4-CoA => (+)-7-Isojasmonic acid CoA. (+)-7-Isojasmonic acid CoA + Acetyl-CoA <=> CoA + 3-Oxo-OPC4-CoA (R07899, EC 2.3.1.16). Catalysed by acetyl-CoA acyltransferase 1: ACAA1.
* (9Z,12Z,15Z)-Octadecatrienoic acid => Stearidonic acid. (9Z,12Z,15Z)-Octadecatrienoic acid + Reduced acceptor + Oxygen <=> Stearidonic acid + Acceptor + 2 H2O (R07861, EC 1.14.19.-). Catalysed by acyl-CoA 6-desaturase (Delta-6 desaturase): FADS2 (102968308), 102969100.
* Phosphatidylcholine => (9Z,12Z,15Z)-Octadecatrienoic acid. Phosphatidylcholine + H2O <=> 1-Acyl-sn-glycero-3-phosphocholine + (9Z,12Z,15Z)-Octadecatrienoic acid (R07859, EC 3.1.1.4). Catalysed by secretory phospholipase A2: PLA2G3 (102951081), PLA2G2C (102955993), PLA2G2F (102956283), PLA2G2D (102956556), PLA2G5 (102957111), PLA2G2E (102957589), PLA2G1B (102958779), PLA2G12B (102969127), 102970253; phospholipase B1, membrane-associated: PLB1 (102970451); cytosolic phospholipase A2: PLA2G4A (102948969), PLA2G4B (102959018), PLA2G4E (102959667), PLA2G4F (102959937), PLA2G4D (102964036); calcium-independent phospholipase A2: PLA2G6 (102968751); HRAS-like suppressor 3: PLA2G16 (102962180).
* Phosphatidylcholine => (9Z,12Z,15Z)-Octadecatrienoic acid. Phosphatidylcholine + H2O <=> 2-Acyl-sn-glycero-3-phosphocholine + (9Z,12Z,15Z)-Octadecatrienoic acid (R07860, EC 3.1.1.32). Catalysed by HRAS-like suppressor 3: PLA2G16.
